# Phenylalanine, tyrosine and tryptophan biosynthesis - Pseudomonas mucidolens
KEGG pathway pmud00400
Organism: Pseudomonas mucidolens (Prokaryotes > Bacteria > other Gammaproteobacteria > Pseudomonas)
Genes are placed on KEGG's reference pathway by orthology. The organism may not use every step.
Class: Metabolism > Amino acid metabolism

Shikimate pathway, phosphoenolpyruvate + erythrose-4P => chorismate (module M00022, complete in this genome):
Step 1: Phosphoenolpyruvate + D-Erythrose 4-phosphate => 2-Dehydro-3-deoxy-D-arabino-heptonate 7-phosphate. Phosphoenolpyruvate + D-Erythrose 4-phosphate + H2O <=> 2-Dehydro-3-deoxy-D-arabino-heptonate 7-phosphate + Orthophosphate (R01826, EC 2.5.1.54). Catalysed by 3-deoxy-7-phosphoheptulonate synthase: aroF-1 (NCTC8068_01818), aroH (NCTC8068_01835), aroF (NCTC8068_02013).
Step 2: 2-Dehydro-3-deoxy-D-arabino-heptonate 7-phosphate => 3-Dehydroquinate. 2-Dehydro-3-deoxy-D-arabino-heptonate 7-phosphate <=> 3-Dehydroquinate + Orthophosphate (R03083, EC 4.2.3.4). Catalysed by 3-dehydroquinate synthase: aroB (NCTC8068_00421).
Step 3: 3-Dehydroquinate <=> 3-Dehydroshikimate. 3-Dehydroquinate <=> 3-Dehydroshikimate + H2O (R03084, EC 4.2.1.10). Catalysed by 3-dehydroquinate dehydratase II: aroQ (NCTC8068_04580), aroQ_2 (NCTC8068_00621).
Step 4: 3-Dehydroshikimate <=> Shikimate. Shikimate + NADP+ <=> 3-Dehydroshikimate + NADPH + H+ (R02413, EC 1.1.1.25). Catalysed by shikimate dehydrogenase: aroE_1 (NCTC8068_00025).
Step 5: Shikimate => Shikimate 3-phosphate. ATP + Shikimate <=> ADP + Shikimate 3-phosphate (R02412, EC 2.7.1.71). Catalysed by shikimate kinase: aroK (NCTC8068_00420).
Step 6: Shikimate 3-phosphate <=> 5-O-(1-Carboxyvinyl)-3-phosphoshikimate. Phosphoenolpyruvate + Shikimate 3-phosphate <=> Orthophosphate + 5-O-(1-Carboxyvinyl)-3-phosphoshikimate (R03460, EC 2.5.1.19). Catalysed by 3-phosphoshikimate 1-carboxyvinyltransferase: aroA_2 (NCTC8068_02726); cyclohexadieny/prephenate dehydrogenase / 3-phosphoshikimate 1-carboxyvinyltransferase: aroA_1 (NCTC8068_01765).
Step 7: 5-O-(1-Carboxyvinyl)-3-phosphoshikimate => Chorismate. 5-O-(1-Carboxyvinyl)-3-phosphoshikimate <=> Chorismate + Orthophosphate (R01714, EC 4.2.3.5). Catalysed by chorismate synthase: aroC (NCTC8068_01709).

Tryptophan biosynthesis, chorismate => tryptophan (module M00023, complete in this genome):
Step 1: Chorismate => Anthranilate. Chorismate + Ammonia <=> Anthranilate + Pyruvate + H2O (R00985, EC 4.1.3.27). Catalysed by anthranilate synthase component I: trpE (NCTC8068_04834); anthranilate synthase component II: trpG_2 (NCTC8068_04832). Alternatively: Chorismate + L-Glutamine <=> Anthranilate + Pyruvate + L-Glutamate (R00986, EC 4.1.3.27). Catalysed by anthranilate synthase component I: trpE; anthranilate synthase component II: trpG_2.
Step 2: Anthranilate <=> N-(5-Phospho-D-ribosyl)anthranilate. N-(5-Phospho-D-ribosyl)anthranilate + Diphosphate <=> Anthranilate + 5-Phospho-alpha-D-ribose 1-diphosphate (R01073, EC 2.4.2.18). Catalysed by anthranilate phosphoribosyltransferase: trpD (NCTC8068_04831).
Step 3: N-(5-Phospho-D-ribosyl)anthranilate <=> 1-(2-Carboxyphenylamino)-1-deoxy-D-ribulose 5-phosphate (R03509, EC 5.3.1.24). Catalysed by phosphoribosylanthranilate isomerase: trpF (NCTC8068_03451).
Step 4: 1-(2-Carboxyphenylamino)-1-deoxy-D-ribulose 5-phosphate <=> Indoleglycerol phosphate. 1-(2-Carboxyphenylamino)-1-deoxy-D-ribulose 5-phosphate <=> Indoleglycerol phosphate + CO2 + H2O (R03508, EC 4.1.1.48). Catalysed by indole-3-glycerol phosphate synthase: trpC (NCTC8068_04830).
Step 5: Indoleglycerol phosphate <=> L-Tryptophan. L-Serine + Indoleglycerol phosphate <=> L-Tryptophan + D-Glyceraldehyde 3-phosphate + H2O (R02722, EC 4.2.1.20). Catalysed by tryptophan synthase alpha chain: trpA (NCTC8068_00035); tryptophan synthase beta chain: trpB (NCTC8068_00036).

Phenylalanine biosynthesis, chorismate => phenylpyruvate => phenylalanine (module M00024, complete in this genome):
Step 1: Chorismate <=> Prephenate (R01715, EC 5.4.99.5). Catalysed by chorismate mutase: NCTC8068_00354; chorismate mutase / prephenate dehydratase: pheA (NCTC8068_01763).
Step 2: Prephenate => Phenylpyruvate. Prephenate <=> Phenylpyruvate + H2O + CO2 (R01373, EC 4.2.1.51, 4.2.1.91). Catalysed by cyclohexadienyl dehydratase: pheC (NCTC8068_01390); chorismate mutase / prephenate dehydratase: pheA.
Step 3: Phenylpyruvate <=> L-Phenylalanine. L-Phenylalanine + 2-Oxoglutarate <=> Phenylpyruvate + L-Glutamate (R00694, EC 2.6.1.1, 2.6.1.57, 2.6.1.9). Catalysed by aspartate aminotransferase: aspC_2 (NCTC8068_03817); histidinol-phosphate aminotransferase: hisC_2 (NCTC8068_01764), hisC_1 (NCTC8068_04407); aromatic-amino-acid transaminase: tyrB (NCTC8068_03477).

Tyrosine biosynthesis, chorismate => arogenate => tyrosine (module M00040, complete in this genome):
Step 1: Chorismate <=> Prephenate. Reaction R01715 (NCTC8068_00354, pheA), as in step 1 of module M00024.
Step 2: Prephenate => L-Arogenate. Oxaloacetate + L-Arogenate <=> L-Aspartate + Prephenate (R01731, EC 2.6.1.57). Catalysed by aromatic-amino-acid transaminase: tyrB.
Step 3: L-Arogenate => L-Tyrosine. L-Arogenate + NAD+ <=> L-Tyrosine + CO2 + NADH + H+ (R00732, EC 1.3.1.43). Catalysed by cyclohexadieny/prephenate dehydrogenase / 3-phosphoshikimate 1-carboxyvinyltransferase: aroA_1.

Tyrosine biosynthesis, chorismate => HPP => tyrosine (module M00025, partly present):
Step 1: Chorismate <=> Prephenate. Reaction R01715 (NCTC8068_00354, pheA), as in step 1 of module M00024.
Step 2: Prephenate <=> 3-(4-Hydroxyphenyl)pyruvate. Prephenate + NAD+ <=> 3-(4-Hydroxyphenyl)pyruvate + CO2 + NADH + H+ (R01728, EC 1.3.1.12). Catalysed by cyclohexadieny/prephenate dehydrogenase / 3-phosphoshikimate 1-carboxyvinyltransferase: aroA_1.
Step 3: 3-(4-Hydroxyphenyl)pyruvate <=> L-Tyrosine. L-Tyrosine + 2-Oxoglutarate <=> 3-(4-Hydroxyphenyl)pyruvate + L-Glutamate (R00734, EC 2.6.1.1, 2.6.1.57, 2.6.1.9). Catalysed by aspartate aminotransferase: aspC_2; histidinol-phosphate aminotransferase: hisC_2, hisC_1; aromatic-amino-acid transaminase: tyrB.

Further reactions:
* L-Arogenate => L-Phenylalanine. L-Arogenate <=> L-Phenylalanine + H2O + CO2 (R00691, EC 4.2.1.51, 4.2.1.91). Catalysed by cyclohexadienyl dehydratase: pheC; chorismate mutase / prephenate dehydratase: pheA.
* 3-Dehydroshikimate => 3,4-Dihydroxybenzoate. 3-Dehydroshikimate <=> 3,4-Dihydroxybenzoate + H2O (R01627, EC 4.2.1.118). Catalysed by 3-dehydroshikimate dehydratase: lly (NCTC8068_04583).
* Shikimate <=> 3-Dehydroshikimate. Shikimate + PQQ <=> 3-Dehydroshikimate + PQQH2 (R02415, EC 1.1.5.8). Catalysed by quinate dehydrogenase (quinone): quiA (NCTC8068_02504).
* Shikimate <=> 3-Dehydroshikimate. Shikimate + NAD+ <=> 3-Dehydroshikimate + NADH + H+ (R06847, EC 1.1.1.24). Catalysed by quinate/shikimate dehydrogenase (NAD+): aroE2 (NCTC8068_04581).
* Indoleglycerol phosphate <=> Indole. Indoleglycerol phosphate <=> Indole + D-Glyceraldehyde 3-phosphate (R02340, EC 4.2.1.20). Catalysed by tryptophan synthase alpha chain: trpA; tryptophan synthase beta chain: trpB.
* Indole => L-Tryptophan. L-Serine + Indole <=> L-Tryptophan + H2O (R00674, EC 4.2.1.20). Catalysed by tryptophan synthase alpha chain: trpA; tryptophan synthase beta chain: trpB.
* L-Phenylalanine => L-Tyrosine. Tetrahydrobiopterin + L-Phenylalanine + Oxygen <=> Dihydrobiopterin + L-Tyrosine + H2O (R01795, EC 1.14.16.1). Catalysed by phenylalanine-4-hydroxylase: phhA (NCTC8068_03815).
* Quinate <=> 3-Dehydroquinate. Quinate + NAD+ <=> 3-Dehydroquinate + NADH + H+ (R01872, EC 1.1.1.24). Catalysed by quinate/shikimate dehydrogenase (NAD+): aroE2.
* Quinate <=> 3-Dehydroquinate. Quinate + PQQ <=> PQQH2 + 3-Dehydroquinate (R01873, EC 1.1.5.8). Catalysed by quinate dehydrogenase (quinone): quiA.

Modules complete in this genome:
* Shikimate pathway, phosphoenolpyruvate + erythrose-4P => chorismate (M00022)
* Tryptophan biosynthesis, chorismate => tryptophan (M00023)
* Phenylalanine biosynthesis, chorismate => phenylpyruvate => phenylalanine (M00024)
* Tyrosine biosynthesis, chorismate => arogenate => tyrosine (M00040)
